Pathway: Nucleocytoplasmic transport - Lonchura striata (white-rumped munia)
KEGG pathway lsr03013
Organism: Lonchura striata (white-rumped munia) (Eukaryotes > Animals > Birds > Passeriformes)
The steps and any description are KEGG's general ones. This genome's genes are matched to them by orthology.
Class: Genetic Information Processing > Translation

The exchange of molecules between the nucleus and cytoplasm is mediated through nuclear pore complexes (NPCs) embedded in the nuclear envelope. The NPC is composed of highly conserved, distinct structural modules: the inner pore ring, the cytoplasmic and nuclear rings as well as the cytoplasmic filaments and the nuclear basket. Nuclear transport receptors (e.g. importins and exportins) mediate translocation of cargos through the NPC. Cargo proteins harbouring a nuclear export signal (NES) bind to exportins and Ran-GTP to form an export complex in the nucleoplasm. Nuclear export of bulk mRNA is provided by the non-karyopherin transport proteins TAP-p15 in a Ran-GTP-independent manner. Several EJC factors are known to function in mRNA export.

Genes:
AAAS (110480524): aladin [K14320]
NUP42 (110474584): nucleoporin NUP42 [K14321]
110468199: nucleoporin GLE1-like [K18723]
GLE1 (110482217): mRNA export factor GLE1 isoform X1 [K18723]
110472250: ATP-dependent RNA helicase DDX19A [K18655; EC 5.6.2.7]
RAE1 (110483574): mRNA export factor RAE1 [K14298]
NUP98 (110474950): nuclear pore complex protein Nup98-Nup96 [K14297]
NUP214 (110477596): nuclear pore complex protein Nup214 isoform X1 [K14317]
NUP88 (110481949): nuclear pore complex protein Nup88 [K14318]
RGPD4 (110478774): ranBP2-like and GRIP domain-containing protein 4 isoform X1 [K12172; EC 2.3.2.-]
RANGAP1 (110483099): ran GTPase-activating protein 1 [K14319]
UBE2I (110477754): SUMO-conjugating enzyme UBC9 isoform X1 [K10577]
SUMO2 (110484118): small ubiquitin-related modifier 2 [K12160]
SUMO1 (110484589): small ubiquitin-related modifier 1 [K12160]
116183963: small ubiquitin-related modifier 3-like [K12160]
NUP160 (110485012): nuclear pore complex protein Nup160 [K14303]
NUP85 (110484078): nuclear pore complex protein Nup85 isoform X1 [K14304]
SEC13 (110477115): protein SEC13 homolog [K14004]
NUP107 (110477996): nuclear pore complex protein Nup107 [K14301]
NUP133 (110468890): nuclear pore complex protein Nup133 isoform X1 [K14300]
SEH1L (110469244): nucleoporin SEH1 isoform X2 [K14299]
NUP43 (110476035): nucleoporin Nup43 [K14305]
NUP37 (110473659): nucleoporin Nup37 [K14302]
AHCTF1 (110481665): protein ELYS [K25129]
NUP62CL (110472631): nucleoporin-62 C-terminal-like protein [K14306]
110472688: nuclear pore glycoprotein p62-like [K14306]
NUP58 (110470760): nucleoporin p58/p45 isoform X1 [K14307]
NUP54 (110470148): nucleoporin p54 isoform X1 [K14308]
NUP205 (110483182): nuclear pore complex protein Nup205 [K14310]
NUP188 (110482293): nucleoporin NUP188 isoform X1 [K14311]
NUP155 (110482646): nuclear pore complex protein Nup155 [K14312]
NUP93 (110473001): nuclear pore complex protein Nup93 isoform X1 [K14309]
NUP35 (110471682): nucleoporin NUP35 [K14313]
NDC1 (110470618): nucleoporin NDC1 isoform X1 [K14315]
NUP210 (110478252): nuclear pore membrane glycoprotein 210 [K14314]
POM121C (110475905): nuclear envelope pore membrane protein POM 121C [K14316]
TMEM33 (110480146): transmembrane protein 33 [K20724]
TPR (110467819): nucleoprotein TPR isoform X2 [K09291]
NUP50 (110470365): nuclear pore complex protein Nup50 [K14295]
NUP153 (110483232): nuclear pore complex protein Nup153 isoform X1 [K14296]
SENP2 (110476461): sentrin-specific protease 2 [K03345; EC 3.4.22.68]
KPNA1 (110480883): importin subunit alpha-5 [K23940]
KPNA2 (110474115): importin subunit alpha-1 [K15043]
KPNA7 (110481585): importin subunit alpha-8 [K15043]
KPNA3 (110469552): importin subunit alpha-4 [K23583]
KPNA4 (110476617): importin subunit alpha-3 [K23583]
KPNA6 (110475349): importin subunit alpha-7 isoform X1 [K15042]
KPNA5 (110484636): importin subunit alpha-6 [K15042]
KPNB1 (110478681): importin subunit beta-1 [K14293]
TNPO1 (110471271): transportin-1 [K18752]
TNPO3 (110479586): transportin-3 [K15436]
IPO4 (110481023): importin-4 [K20221]
IPO5 (110470557): importin-5 [K20222]
IPO7 (110470096): importin-7 isoform X1 [K20223]
IPO8 (110475672): importin-8 isoform X1 [K18755]
IPO9 (110469158): importin-9 isoform X1 [K20224]
IPO11 (110472574): importin-11 isoform X1 [K25201]
IPO13 (110469463): importin-13 isoform X2 [K25202]
SNUPN (110479815): snurportin-1 [K13151]
XPO1 (110469078): exportin-1 isoform X1 [K14290]
CSE1L (110475241): exportin-2 [K18423]
XPOT (110479838): exportin-T [K14288]
XPO4 (110475651): exportin-4 [K25203]
XPO5 (110477912): exportin-5 isoform X1 [K14289]
XPO6 (110482679): exportin-6 [K25204]
XPO7 (110481655): exportin-7 [K18460]
RAN (110477846): GTP-binding nuclear protein Ran [K07936]
EEF1A2 (110468956): elongation factor 1-alpha 2 [K03231]
EEF1A1 (110483698): elongation factor 1-alpha 1 [K03231]
PHAX (110482533): phosphorylated adapter RNA export protein [K14291]
NCBP1 (110474051): nuclear cap-binding protein subunit 1 [K12882]
110472684: nuclear cap-binding protein subunit 2 isoform X1 [K12883]
NCBP2 (110473885): nuclear cap-binding protein subunit 2 [K12883]
NMD3 (110476614): 60S ribosomal export protein NMD3 [K07562]
110467861: RNA-binding protein 8A [K12876]
110467863: RNA-binding protein 8A [K12876]
MAGOH (110470175): protein mago nashi homolog [K12877]
CASC3 (110471866): protein CASC3 isoform X1 [K14323]
EIF4A3 (110474849): eukaryotic initiation factor 4A-III [K13025; EC 5.6.2.7]
SAP18 (110475665): histone deacetylase complex subunit SAP18 [K14324]
RNPS1 (110470178): RNA-binding protein with serine-rich domain 1 [K14325]
PNN (110477208): pinin [K13114]
ALYREF (110472418): THO complex subunit 4 [K12881]
UPF1 (110482937): regulator of nonsense transcripts 1 [K14326; EC 5.6.2.5, 5.6.2.3]
UPF2 (110470926): regulator of nonsense transcripts 2 [K14327]
UPF3A (110478772): regulator of nonsense transcripts 3A isoform X1 [K14328]
UPF3B (110480437): regulator of nonsense transcripts 3B [K14328]
NXF1 (110478856): nuclear RNA export factor 1 isoform X1 [K14284]
NXT2 (110480118): NTF2-related export protein 2 isoform X1 [K14285]
110483887: spliceosome RNA helicase DDX39B [K12812; EC 5.6.2.7]
SRRM1 (110472875): serine/arginine repetitive matrix protein 1 isoform X1 [K13171]
THOC1 (110482377): THO complex subunit 1 isoform X1 [K12878]
THOC2 (110480493): THO complex subunit 2 isoform X2 [K12879]
THOC5 (110474145): THO complex subunit 5 homolog isoform X1 [K13174]
THOC6 (110482389): THO complex subunit 6 homolog [K13175]
THOC7 (110474109): THO complex subunit 7 homolog isoform X1 [K13176]
THOC3 (110470796): THO complex subunit 3 [K12880]
